# DNA replication - Neofusicoccum parvum
KEGG pathway npa03030
Organism: Neofusicoccum parvum (Eukaryotes > Fungi > Ascomycetes > Dothideomycetes)
Derived from the reference map by orthology, which does not show that the pathway is active here.
Class: Genetic Information Processing > Replication and repair

A complex network of interacting proteins and enzymes is required for DNA replication. Generally, DNA replication follows a multistep enzymatic pathway. At the DNA replication fork, a DNA helicase (DnaB or MCM complex) precedes the DNA synthetic machinery and unwinds the duplex parental DNA in cooperation with the SSB or RPA. On the leading strand, replication occurs continuously in a 5 to 3 direction, whereas on the lagging strand, DNA replication occurs discontinuously by synthesis and joining of short Okazaki fragments. In prokaryotes, the leading strand replication apparatus consists of a DNA polymerase (pol III core), a sliding clamp (beta), and a clamp loader (gamma delta complex). The DNA primase (DnaG) is needed to form RNA primers. Normally, during replication of the lagging-strand DNA template, an RNA primer is removed either by an RNase H or by the 5 to 3 exonuclease activity of DNA pol I, and the DNA ligase joins the Okazaki fragments. In eukaryotes, three DNA polymerases (alpha, delta, and epsilon) have been identified. DNA primase forms a permanent complex with DNA polymerase alpha. PCNA and RFC function as a clamp and a clamp loader. FEN 1 and RNase H1 remove the RNA from the Okazaki fragments and DNA ligase I joins the DNA.

Genes
UCRNP2_96: putative ribonuclease h protein [K03469; EC 3.1.26.4]
UCRNP2_1998: putative ribonuclease h protein [K03469; EC 3.1.26.4]
UCRNP2_7103: putative replication factor a rfa1 protein [K07466]
UCRNP2_5622: putative proliferating cell nuclear antigen protein [K04802]
UCRNP2_6157: putative dna replication helicase protein [K10742; EC 5.6.2.3, 3.1.-.-]
UCRNP2_3691: putative dna-repair protein rad2 protein [K04799; EC 3.1.-.-]
UCRNP2_1332: putative dna ligase protein [K10747; EC 6.5.1.1, 6.5.1.6, 6.5.1.7]
UCRNP2_4609: putative dna polymerase alpha catalytic protein [K02320; EC 2.7.7.7]
UCRNP2_8085: putative dna polymerase alpha primase associated subunit protein [K02321]
UCRNP2_4716: putative dna primase small subunit protein [K02684; EC 2.7.7.102]
UCRNP2_780: putative dna primase large subunit protein [K02685]
UCRNP2_7408: putative dna polymerase delta catalytic subunit protein [K02327; EC 2.7.7.7]
UCRNP2_2677: putative dna polymerase delta subunit 2 protein [K02328]
UCRNP2_564: putative dna polymerase subunit cdc27 protein [K03504]
UCRNP2_5041: putative dna polymerase delta subunit protein [K03505]
UCRNP2_2829: putative dna polymerase epsilon catalytic subunit a protein [K02324; EC 2.7.7.7]
UCRNP2_4480: putative dna polymerase epsilon subunit b protein [K02325; EC 2.7.7.7]
UCRNP2_5946: putative cbf nf-y family transcription factor protein [K02326; EC 2.7.7.7]
UCRNP2_9195: putative dna replication licensing factor mcm2 protein [K02540; EC 5.6.2.3]
UCRNP2_9109: putative dna replication licensing factor mcm3 protein [K02541; EC 5.6.2.3]
UCRNP2_5168: putative dna replication licensing factor mcm3 protein [K02541; EC 5.6.2.3]
UCRNP2_4254: putative dna replication licensing factor mcm4 protein [K02212; EC 5.6.2.3]
UCRNP2_6445: putative dna replication licensing factor mcm5 protein [K02209; EC 5.6.2.3]
UCRNP2_8359: putative dna replication licensing factor mcm6 protein [K02542; EC 5.6.2.3]
UCRNP2_7575: putative dna replication licensing factor protein [K02210; EC 5.6.2.3]
UCRNP2_6141: putative replication factor-a protein [K10739]
UCRNP2_9081: putative ssdna binding protein ssb3 protein [K10740]
UCRNP2_8561: putative chromosome transmission fidelity factor protein [K10754]
UCRNP2_7: putative activator 1 41 kda subunit protein [K10755]
UCRNP2_3747: putative replication factor c subunit 4 protein [K10755]
UCRNP2_6864: putative replication factor c subunit 5 protein [K10756]
UCRNP2_2241: putative replication factor c subunit 3 protein [K10756]
UCRNP2_979: putative ribonuclease h2 subunit a protein [K10743; EC 3.1.26.4]
UCRNP2_1083: putative ribonuclease h2 subunit c protein [K10745]
